Organism: Carica papaya
Source: MapMan bin assignment (PLAZA 5.0)

Large subunit epsilon (1):
Cpa.g.sc24.17

Large subunit beta (1):
Cpa.g.sc78.83

Medium subunit mu (1):
Cpa.g.sc21.5

Small subunit sigma (1):
Cpa.g.sc78.44

MapMan bin: Vesicle trafficking > post-Golgi trafficking > clathrin coated vesicle (CCV) machinery > AP-4 vacuole cargo adaptor complex
Identifier: 22.3.1.5
Parent bin: Vesicle trafficking > post-Golgi trafficking > clathrin coated vesicle (CCV) machinery
Child terms with annotated genes: Vesicle trafficking > post-Golgi trafficking > clathrin coated vesicle (CCV) machinery > AP-4 vacuole cargo adaptor complex > large subunit epsilon (AP4E) (1); Vesicle trafficking > post-Golgi trafficking > clathrin coated vesicle (CCV) machinery > AP-4 vacuole cargo adaptor complex > large subunit beta (AP4B) (1); Vesicle trafficking > post-Golgi trafficking > clathrin coated vesicle (CCV) machinery > AP-4 vacuole cargo adaptor complex > medium subunit mu (AP4M) (1); Vesicle trafficking > post-Golgi trafficking > clathrin coated vesicle (CCV) machinery > AP-4 vacuole cargo adaptor complex > small subunit sigma (AP4S) (1)
